Vesicle trafficking > Coat protein I (COPI) coatomer machinery > coat protein complex > alpha subunit
Ostreococcus lucimarinus, MapMan bin assignment (Mercator4 X4, Ensembl Plants 39)

Identifier: 22.3.1.1
Parent bin: Vesicle trafficking > Coat protein I (COPI) coatomer machinery > coat protein complex

Genes assigned to this bin (1):
- OSTLU_24382 (hypothetical protein)
